Organism: Boechera stricta
Source: PlantRegMap
Method: promoter motif matches that lie in conserved elements or pass the FunTFBS conservation filter

Targets with a functional binding site (FunTFBS) (96):
Bostr.18473s0150, Bostr.13671s0136, Bostr.26959s0219, Bostr.28625s0196, Bostr.13158s0032, Bostr.6864s0206, Bostr.10064s0022, Bostr.25219s0486, Bostr.25993s0571, Bostr.18473s0151, Bostr.0556s0653, Bostr.13129s0073, Bostr.7867s0549, Bostr.5763s0031, Bostr.22252s0032, Bostr.0568s0526, Bostr.7867s1170, Bostr.30275s0442, Bostr.29827s0234, Bostr.26833s0165, Bostr.18473s0191, Bostr.19424s0850, Bostr.1460s0050, Bostr.15697s0416, Bostr.18473s0363,
Bostr.23794s0555, Bostr.24513s0087, Bostr.10273s0091, Bostr.15654s0064, Bostr.7867s0327, Bostr.27895s0162, Bostr.2902s0048, Bostr.22252s0165, Bostr.27991s0164, Bostr.13671s0137, Bostr.7867s0438, Bostr.13129s0282, Bostr.15774s0249, Bostr.0556s0341, Bostr.26833s0088, Bostr.9345s0045, Bostr.20055s0045, Bostr.26527s0386, Bostr.7365s0072, Bostr.7867s1303, Bostr.9345s0044, Bostr.26959s0187, Bostr.25993s0066, Bostr.5022s0084, Bostr.0568s0283,
Bostr.7867s1417, Bostr.2902s0148, Bostr.18473s0281, Bostr.30275s0319, Bostr.2128s0008, Bostr.25219s0031, Bostr.15774s0279, Bostr.7128s0275, Bostr.2902s0265, Bostr.19424s0448, Bostr.10273s0075, Bostr.28625s0315, Bostr.17584s0020, Bostr.19424s0230, Bostr.7200s0108, Bostr.5224s0013, Bostr.26527s0105, Bostr.15774s0066, Bostr.13208s0028, Bostr.25375s0029, Bostr.7867s1249, Bostr.0556s0695, Bostr.7867s1158, Bostr.5022s0043, Bostr.12659s0338,
Bostr.22157s0034, Bostr.5022s0133, Bostr.18473s0333, Bostr.7867s1071, Bostr.25993s0138, Bostr.13671s0418, Bostr.19424s0795, Bostr.25219s0212, Bostr.3640s0099, Bostr.10273s0484, Bostr.18473s0190, Bostr.7128s0620, Bostr.2570s0233, Bostr.15697s0114, Bostr.3288s0110, Bostr.18473s0334, Bostr.15774s0280, Bostr.26959s0229, Bostr.25219s0397, Bostr.26959s0185, Bostr.6864s0247

Targets with a motif in a conserved element (200):
Bostr.12302s0120, Bostr.7867s1196, Bostr.26833s0444, Bostr.2902s0222, Bostr.11793s0066, Bostr.28243s0064, Bostr.3640s0026, Bostr.18351s0083, Bostr.2983s0085, Bostr.15774s0171, Bostr.22252s0015, Bostr.26959s0104, Bostr.27991s0100, Bostr.26833s0187, Bostr.14547s0030, Bostr.26527s0405, Bostr.23794s0533, Bostr.25849s0017, Bostr.0556s0376, Bostr.3288s0141, Bostr.13671s0313, Bostr.2570s0345, Bostr.26833s0542, Bostr.2902s0233, Bostr.25993s0579,
Bostr.8819s0121, Bostr.18473s0193, Bostr.7867s0533, Bostr.13671s0392, Bostr.28243s0022, Bostr.20903s0066, Bostr.25463s0064, Bostr.0568s0560, Bostr.26959s0355, Bostr.26833s0254, Bostr.0568s0168, Bostr.7867s0103, Bostr.2618s0054, Bostr.26675s0033, Bostr.2902s0214, Bostr.18473s0062, Bostr.13158s0220, Bostr.2902s0297, Bostr.19046s0017, Bostr.7867s0756, Bostr.10273s0448, Bostr.25993s0004, Bostr.25219s0289, Bostr.22252s0012, Bostr.28625s0005,
Bostr.19424s0711, Bostr.15774s0065, Bostr.26675s0316, Bostr.19424s0105, Bostr.19424s0730, Bostr.3751s0046, Bostr.24399s0004, Bostr.19424s0637, Bostr.7305s0065, Bostr.26675s0116, Bostr.15697s0168, Bostr.7867s0066, Bostr.25463s0047, Bostr.19046s0083, Bostr.7867s0042, Bostr.5325s0004, Bostr.8819s0145, Bostr.19424s0766, Bostr.26613s0005, Bostr.13129s0067, Bostr.26833s0835, Bostr.26959s0207, Bostr.0556s0254, Bostr.27991s0094, Bostr.5022s0143,
Bostr.2902s0269, Bostr.29223s0014, Bostr.0568s0133, Bostr.22252s0079, Bostr.26527s0270, Bostr.4824s0026, Bostr.13175s0092, Bostr.0568s0012, Bostr.9638s0033, Bostr.23794s0109, Bostr.13158s0263, Bostr.26959s0350, Bostr.28625s0191, Bostr.6864s0109, Bostr.19424s0487, Bostr.25993s0059, Bostr.28625s0163, Bostr.3359s0075, Bostr.0556s0283, Bostr.27895s0147, Bostr.3288s0105, Bostr.23794s0188, Bostr.25219s0209, Bostr.25494s0036, Bostr.11793s0042,
Bostr.25463s0324, Bostr.0899s0001, Bostr.18351s0307, Bostr.7867s1382, Bostr.2570s0296, Bostr.7903s0106, Bostr.13175s0035, Bostr.18351s0388, Bostr.10064s0039, Bostr.0556s0675, Bostr.19424s0156, Bostr.22157s0179, Bostr.6864s0114, Bostr.24513s0199, Bostr.0124s0099, Bostr.13158s0143, Bostr.25993s0300, Bostr.26833s0021, Bostr.3640s0122, Bostr.25463s0277, Bostr.2983s0112, Bostr.7867s0686, Bostr.7867s0561, Bostr.15774s0227, Bostr.27991s0185,
Bostr.26833s0010, Bostr.23794s0526, Bostr.3359s0132, Bostr.26833s0894, Bostr.7867s0560, Bostr.7867s1032, Bostr.13671s0466, Bostr.15654s0067, Bostr.6864s0243, Bostr.5325s0014, Bostr.7128s0675, Bostr.17584s0017, Bostr.4824s0023, Bostr.2570s0131, Bostr.30275s0144, Bostr.10199s0159, Bostr.6251s0147, Bostr.26833s0677, Bostr.7867s0466, Bostr.3148s0076, Bostr.0568s0314, Bostr.0568s0559, Bostr.26527s0125, Bostr.22252s0211, Bostr.10273s0292,
Bostr.28625s0095, Bostr.3877s0009, Bostr.19424s0422, Bostr.25463s0095, Bostr.12659s0209, Bostr.12645s0018, Bostr.0556s0507, Bostr.7867s0448, Bostr.18473s0395, Bostr.20129s0210, Bostr.25542s0140, Bostr.20903s0071, Bostr.25219s0210, Bostr.20129s0274, Bostr.0556s0594, Bostr.12659s0246, Bostr.7867s0840, Bostr.26833s0710, Bostr.2570s0336, Bostr.13671s0393, Bostr.2618s0033, Bostr.6251s0076, Bostr.0568s0398, Bostr.7867s0324, Bostr.23794s0420,
Bostr.2128s0082, Bostr.22252s0082, Bostr.13158s0163, Bostr.7128s0569, Bostr.25219s0413, Bostr.26675s0058, Bostr.29827s0215, Bostr.6251s0174, Bostr.26527s0381, Bostr.25219s0323, Bostr.12659s0210, Bostr.3148s0079, Bostr.12659s0387, Bostr.18473s0179, Bostr.19424s0592, Bostr.26527s0410, Bostr.19424s0421, Bostr.27895s0027, Bostr.20505s0018, Bostr.2570s0325, Bostr.13158s0197, Bostr.9345s0033, Bostr.25219s0236, Bostr.3359s0074, Bostr.18351s0422

Regulon: Bostr.28625s0148 targets
